Pathway: Fructose and mannose metabolism - Parasaccharibacter sp. TMW 2.1888
KEGG pathway parz00051
Organism: Parasaccharibacter sp. TMW 2.1888 (Prokaryotes > Bacteria > Alphaproteobacteria > Parasaccharibacter)
Projected from a reference pathway through KEGG orthologs, so not all of it need apply to this organism.
Class: Metabolism > Carbohydrate metabolism

GDP-Man biosynthesis, Fru-6P => GDP-Man (module M01000, complete in this genome)
1. D-Fructose 6-phosphate <=> D-Mannose 6-phosphate. D-Mannose 6-phosphate <=> D-Fructose 6-phosphate (R00772, EC 5.3.1.8). Catalysed by mannose-1-phosphate guanylyltransferase / mannose-6-phosphate isomerase: DTQ13_03915.
2. D-Mannose 6-phosphate <=> D-Mannose 1-phosphate (R01818, EC 5.4.2.8). Catalysed by phosphomannomutase: DTQ13_00615.
3. D-Mannose 1-phosphate => GDP-mannose. GTP + D-Mannose 1-phosphate <=> Diphosphate + GDP-mannose (R00885, EC 2.7.7.13). Catalysed by mannose-1-phosphate guanylyltransferase / mannose-6-phosphate isomerase: DTQ13_03915.

Further reactions
* D-Fructose => D-Fructose 6-phosphate. ATP + D-Fructose <=> ADP + D-Fructose 6-phosphate (R00760, EC 2.7.1.4). Catalysed by fructokinase: DTQ13_04410.
* D-Fructose 1,6-bisphosphate => D-Fructose 6-phosphate. D-Fructose 1,6-bisphosphate + H2O <=> D-Fructose 6-phosphate + Orthophosphate (R00762, EC 3.1.3.11). Catalysed by fructose-1,6-bisphosphatase II / sedoheptulose-1,7-bisphosphatase: glpX (DTQ13_05225).
* D-Fructose 1,6-bisphosphate <=> D-Glyceraldehyde 3-phosphate. D-Fructose 1,6-bisphosphate <=> Glycerone phosphate + D-Glyceraldehyde 3-phosphate (R01068, EC 4.1.2.13). Catalysed by fructose-bisphosphate aldolase, class II: DTQ13_03450.
* D-Glyceraldehyde 3-phosphate <=> Glycerone phosphate (R01015, EC 5.3.1.1). Catalysed by triosephosphate isomerase (TIM): tpiA (DTQ13_08290).
* D-Fructose 1-phosphate <=> Glycerone phosphate + D-Glyceraldehyde (R02568, EC 4.1.2.13). Catalysed by fructose-bisphosphate aldolase, class II: DTQ13_03450.
* Fructan => D-Fructose. Fructan(n+1) + H2O <=> D-Fructose + Fructan(n) (R00879, EC 3.2.1.80). Catalysed by fructan beta-fructosidase: DTQ13_04050.
* L-Sorbose => D-Sorbitol. D-Sorbitol + NADP+ <=> L-Sorbose + NADPH + H+ (R07346, EC 1.1.1.289). Catalysed by sorbose reductase: DTQ13_03645.

Modules complete in this genome
* GDP-Man biosynthesis, Fru-6P => GDP-Man (M01000)
